L-proline degradation into L-glutamate in Chloroceryle aenea

Class: Amino-acid degradation. Proteins placed by automatic annotation (unreviewed entries).

Sub-pathway: L-glutamate from L-proline
Step 2 of 2: L-glutamate gamma-semialdehyde dehydrogenase (EC 1.2.1.88). Genes: Aldh4a1 (CHLAEN_R11731, A0A7K9TTP1)
  L-glutamate 5-semialdehyde + NAD(+) + H2O = L-glutamate + NADH + 2 H(+) [RHEA:30235]
